Organism: Selaginella moellendorffii
Source: MapMan bin assignment (PLAZA 5.0)

Factor (1):
SMO137G0183

Factor (1):
SMO115G0122

MapMan bin: Chromatin organisation > nucleosome remodeling > other chromatin remodeling activities > Rad54-like group
Identifier: 12.4.8.1
Parent bin: Chromatin organisation > nucleosome remodeling > other chromatin remodeling activities
Child terms with annotated genes: Chromatin organisation > nucleosome remodeling > other chromatin remodeling activities > Rad54-like group > chromatin remodeling factor (RAD54) (1); Chromatin organisation > nucleosome remodeling > other chromatin remodeling activities > Rad54-like group > chromatin remodeling factor (ATRX) (1)
